# Endocytosis - Phytophthora sojae
KEGG pathway psoj04144
Organism: Phytophthora sojae (Eukaryotes > Protists > Stramenopiles > Oomycetes)
Genes are placed on KEGG's reference pathway by orthology. The organism may not use every step.
Class: Cellular Processes > Transport and catabolism

Endocytosis is a mechanism for cells to remove ligands, nutrients, and plasma membrane (PM) proteins, and lipids from the cell surface, bringing them into the cell interior. Transmembrane proteins entering through clathrin-dependent endocytosis (CDE) have sequences in their cytoplasmic domains that bind to the APs (adaptor-related protein complexes) and enable their rapid removal from the PM. In addition to APs and clathrin, there are numerous accessory proteins including dynamin. Depending on the various proteins that enter the endosome membrane, these cargoes are sorted to distinct destinations. Some cargoes, such as nutrient receptors, are recycled back to the PM. Ubiquitylated membrane proteins, such as activated growth-factor receptors, are sorted into intraluminal vesicles and eventually end up in the lysosome lumen via multivesicular endosomes (MVEs). There are distinct mechanisms of clathrin-independent endocytosis (CIE) depending upon the cargo and the cell type.

Genes
- PHYSODRAFT_254487: phosphatidylinositol-4-phosphate 5 kinase-like protein [K00889; EC 2.7.1.68]
- PHYSODRAFT_284648: hypothetical protein [K00889; EC 2.7.1.68]
- PHYSODRAFT_284770: phosphatidylinositol-4-phosphate 5 kinase-like protein [K00889; EC 2.7.1.68]
- PHYSODRAFT_284790: phosphatidylinositol-4-phosphate 5 kinase-like protein [K00889; EC 2.7.1.68]
- PHYSODRAFT_285410: hypothetical protein [K00889; EC 2.7.1.68]
- PHYSODRAFT_295598: phosphatidylinositol-4-phosphate 5 kinase-like protein [K00889; EC 2.7.1.68]
- PHYSODRAFT_307766: phosphatidylinositol-4-phosphate 5 kinase-like protein [K00889; EC 2.7.1.68]
- PHYSODRAFT_320671: phosphatidylinositol-4-phosphate 5 kinase-like protein [K00889; EC 2.7.1.68]
- PHYSODRAFT_334032: phosphatidylinositol-4-phosphate 5 kinase-like protein [K00889; EC 2.7.1.68]
- PHYSODRAFT_356115: hypothetical protein [K00889; EC 2.7.1.68]
- PHYSODRAFT_486197: phosphatidylinositol-4-phosphate 5 kinase-like protein [K00889; EC 2.7.1.68]
- PHYSODRAFT_532285: phosphatidylinositol-4-phosphate 5 kinase-like protein [K00889; EC 2.7.1.68]
- PHYSODRAFT_541628: hypothetical protein [K00889; EC 2.7.1.68]
- PHYSODRAFT_297885: hypothetical protein [K00910; EC 2.7.11.15]
- PHYSODRAFT_264911: phospholipase D, zeta like-protein [K01115; EC 3.1.4.4]
- PHYSODRAFT_285118: phospholipase D-like protein [K01115; EC 3.1.4.4]
- PHYSODRAFT_286421: PHox domain-containing protein [K01115; EC 3.1.4.4]
- PHYSODRAFT_478700: phospholipase D-like protein [K01115; EC 3.1.4.4]
- PHYSODRAFT_481585: phospholipase D-like protein [K01115; EC 3.1.4.4]
- PHYSODRAFT_488945: hypothetical protein [K01115; EC 3.1.4.4]
- PHYSODRAFT_495214: phospholipase D-like protein [K01115; EC 3.1.4.4]
- PHYSODRAFT_553176: phospholipase D-like protein [K01115; EC 3.1.4.4]
- PHYSODRAFT_285382: hypothetical protein [K03283]
- PHYSODRAFT_321565: hypothetical protein [K03283]
- PHYSODRAFT_339666: hypothetical protein [K03283]
- PHYSODRAFT_344705: hypothetical protein [K03283]
- PHYSODRAFT_480010: hypothetical protein [K03283]
- PHYSODRAFT_482793: hypothetical protein [K03283]
- PHYSODRAFT_485614: hypothetical protein [K03283]
- PHYSODRAFT_486085: hypothetical protein [K03283]
- PHYSODRAFT_493381: hypothetical protein [K03283]
- PHYSODRAFT_525429: hypothetical protein [K03283]
- PHYSODRAFT_549561: hypothetical protein [K03283]
- PHYSODRAFT_552116: hypothetical protein [K03283]
- PHYSODRAFT_344027: hypothetical protein [K04678; EC 2.3.2.26]
- PHYSODRAFT_344286: hypothetical protein [K04678; EC 2.3.2.26]
- PHYSODRAFT_474445: hypothetical protein [K04678; EC 2.3.2.26]
- PHYSODRAFT_480872: hypothetical protein [K04678; EC 2.3.2.26]
- PHYSODRAFT_286420: neutral zinc metallopeptidase [K05754]
- PHYSODRAFT_287168: hypothetical protein [K05755]
- PHYSODRAFT_557931: hypothetical protein [K05756]
- PHYSODRAFT_539317: hypothetical protein [K05757]
- PHYSODRAFT_354368: hypothetical protein [K05758]
- PHYSODRAFT_565187: hypothetical protein [K07891]
- PHYSODRAFT_284160: hypothetical protein [K07897; EC 3.6.5.2]
- PHYSODRAFT_351206: hypothetical protein [K07901]
- PHYSODRAFT_339066: hypothetical protein [K07937]
- PHYSODRAFT_354140: putative GTP-binding ADP-ribosylation factor [K07937]
- PHYSODRAFT_512942: hypothetical protein [K07937]
- PHYSODRAFT_543033: hypothetical protein [K10364]
- PHYSODRAFT_331311: hypothetical protein [K10365]
- PHYSODRAFT_311969: hypothetical protein [K10396; EC 5.6.1.3]
- PHYSODRAFT_316198: hypothetical protein [K10396; EC 5.6.1.3]
- PHYSODRAFT_475392: hypothetical protein [K10396; EC 5.6.1.3]
- PHYSODRAFT_475553: hypothetical protein [K10396; EC 5.6.1.3]
- PHYSODRAFT_503133: hypothetical protein [K10396; EC 5.6.1.3]
- PHYSODRAFT_258549: hypothetical protein [K12185]
- PHYSODRAFT_554692: hypothetical protein [K12188]
- PHYSODRAFT_499935: hypothetical protein [K12189]
- PHYSODRAFT_488619: hypothetical protein [K12198]
- PHYSODRAFT_345549: hypothetical protein [K12493]
- PHYSODRAFT_349761: hypothetical protein [K13305; EC 2.3.2.26]
- PHYSODRAFT_564907: hypothetical protein [K17260]
- PHYSODRAFT_341437: hypothetical protein [K18584]
